A KEGG organism pathway
Organism: Streptomyces niveus (Prokaryotes > Bacteria > Actinomycetota > Streptomyces)
Genes are placed on KEGG's reference pathway by orthology. The organism may not use every step.

Reaction sequence 1:
1. L-Methionine => S-Adenosyl-L-methionine. Orthophosphate + Diphosphate + S-Adenosyl-L-methionine <=> ATP + L-Methionine + H2O (R00177, EC 2.5.1.6). Catalysed by S-adenosylmethionine synthetase: BBN63_29360.
2. S-Adenosyl-L-methionine => S-Adenosyl-L-homocysteine. S-Adenosyl-L-methionine + DNA cytosine <=> S-Adenosyl-L-homocysteine + 5-Methylcytosine in DNA (R04858, EC 2.1.1.37). Catalysed by DNA (cytosine-5)-methyltransferase 1: BBN63_00115, BBN63_22475, BBN63_22480, BBN63_32240.
3. S-Adenosyl-L-homocysteine => L-Homocysteine. S-Adenosyl-L-homocysteine + H2O <=> Adenosine + L-Homocysteine (R00192, EC 3.13.2.1). Catalysed by adenosylhomocysteinase: BBN63_15475, BBN63_19210, BBN63_21670.
4. L-Serine + L-Homocysteine => L-Cystathionine. L-Serine + L-Homocysteine <=> L-Cystathionine + H2O (R01290, EC 4.2.1.22). Catalysed by cystathionine beta-synthase: BBN63_06805, BBN63_21240.

Reaction sequence 2 (genes listed for only part of it):
1. L-Aspartate => 4-Phospho-L-aspartate. ATP + L-Aspartate <=> ADP + 4-Phospho-L-aspartate (R00480, EC 2.7.2.4). Catalysed by aspartate kinase: BBN63_14790.
2. 4-Phospho-L-aspartate => L-Aspartate 4-semialdehyde. L-Aspartate 4-semialdehyde + Orthophosphate + NADP+ <=> 4-Phospho-L-aspartate + NADPH + H+ (R02291, EC 1.2.1.11). Catalysed by aspartate-semialdehyde dehydrogenase: BBN63_14785, BBN63_23345.
3. L-Aspartate 4-semialdehyde <=> L-Homoserine. L-Homoserine + NAD+ <=> L-Aspartate 4-semialdehyde + NADH + H+ (R01773, EC 1.1.1.3). Catalysed by homoserine dehydrogenase: BBN63_10095. Alternatively: L-Homoserine + NADP+ <=> L-Aspartate 4-semialdehyde + NADPH + H+ (R01775, EC 1.1.1.3). Catalysed by homoserine dehydrogenase: BBN63_10095.
4. L-Homoserine <=> O-Succinyl-L-homoserine. Reaction R01777. No gene is listed for this step.
5. O-Succinyl-L-homoserine => L-Cystathionine. O-Succinyl-L-homoserine + L-Cysteine <=> L-Cystathionine + Succinate (R03260, EC 2.5.1.48). Catalysed by cystathionine gamma-synthase: BBN63_11770.
6. From the product of step 3: L-Homoserine => O-Phospho-L-homoserine. ATP + L-Homoserine <=> ADP + O-Phospho-L-homoserine (R01771, EC 2.7.1.39). Catalysed by homoserine kinase: BBN63_10085.
7. O-Phospho-L-homoserine => L-Cystathionine. Reaction R13363. No gene is listed for this step.
8. L-Cystathionine => L-Homocysteine. L-Cystathionine + H2O <=> L-Homocysteine + Ammonia + Pyruvate (R01286, EC 4.4.1.13). Catalysed by cysteine-S-conjugate beta-lyase: BBN63_15070.
9. L-Homocysteine => L-Methionine. 5-Methyltetrahydrofolate + L-Homocysteine <=> Tetrahydrofolate + L-Methionine (R00946, EC 2.1.1.13). Catalysed by 5-methyltetrahydrofolate--homocysteine methyltransferase: BBN63_28280. Alternatively: 5-Methyltetrahydropteroyltri-L-glutamate + L-Homocysteine <=> Tetrahydropteroyltri-L-glutamate + L-Methionine (R04405, EC 2.1.1.14). Catalysed by 5-methyltetrahydropteroyltriglutamate--homocysteine methyltransferase: BBN63_02665.

Reaction sequence 3 (genes listed for only part of it):
1. L-Methionine => S-Adenosyl-L-methionine. Reaction R00177 (BBN63_29360), as in step 1 of reaction sequence 1.
2. S-Adenosyl-L-methionine => S-Adenosylmethioninamine. Reaction R00178. No gene is listed for this step.
3. S-Adenosylmethioninamine => 5'-Methylthioadenosine. S-Adenosylmethioninamine + Putrescine <=> 5'-Methylthioadenosine + Spermidine (R01920, EC 2.5.1.16). Catalysed by spermidine synthase: BBN63_15095.
4. 5'-Methylthioadenosine => 5-Methylthio-D-ribose. Reaction R01401. No gene is listed for this step.
5. 5-Methylthio-D-ribose => S-Methyl-5-thio-D-ribose 1-phosphate. Reaction R04143. No gene is listed for this step.
- Alternative to steps 4-5: 5'-Methylthioadenosine => S-Methyl-5-thio-D-ribose 1-phosphate. 5'-Methylthioadenosine + Orthophosphate <=> Adenine + S-Methyl-5-thio-D-ribose 1-phosphate (R01402, EC 2.4.2.28). Catalysed by 5'-methylthioadenosine phosphorylase: BBN63_00270, BBN63_20280; purine-nucleoside/S-methyl-5'-thioadenosine phosphorylase / adenosine deaminase: BBN63_26185.
6. S-Methyl-5-thio-D-ribose 1-phosphate <=> S-Methyl-5-thio-D-ribulose 1-phosphate (R04420, EC 5.3.1.23). Catalysed by methylthioribose-1-phosphate isomerase: BBN63_21730.
7. S-Methyl-5-thio-D-ribulose 1-phosphate => 2,3-Diketo-5-methylthiopentyl-1-phosphate. S-Methyl-5-thio-D-ribulose 1-phosphate <=> 2,3-Diketo-5-methylthiopentyl-1-phosphate + H2O (R07392, EC 4.2.1.109). Catalysed by methylthioribulose-1-phosphate dehydratase: BBN63_00255.
8. 2,3-Diketo-5-methylthiopentyl-1-phosphate => 2-Hydroxy-3-keto-5-methylthiopentenyl-1-phosphate. Reaction R07393. No gene is listed for this step.
9. 2-Hydroxy-3-keto-5-methylthiopentenyl-1-phosphate => 1,2-Dihydroxy-5-(methylthio)pent-1-en-3-one. Reaction R07394. No gene is listed for this step.
- Alternative to steps 8-9: 2,3-Diketo-5-methylthiopentyl-1-phosphate => 1,2-Dihydroxy-5-(methylthio)pent-1-en-3-one. 2,3-Diketo-5-methylthiopentyl-1-phosphate + H2O <=> 1,2-Dihydroxy-5-(methylthio)pent-1-en-3-one + Orthophosphate (R07395, EC 3.1.3.77). Catalysed by enolase-phosphatase E1: BBN63_00265.
10. 1,2-Dihydroxy-5-(methylthio)pent-1-en-3-one => 4-Methylthio-2-oxobutanoic acid. 1,2-Dihydroxy-5-(methylthio)pent-1-en-3-one + Oxygen <=> 4-Methylthio-2-oxobutanoic acid + Formate (R07364, EC 1.13.11.54). Catalysed by 1,2-dihydroxy-3-keto-5-methylthiopentene dioxygenase: BBN63_00260.
11. 4-Methylthio-2-oxobutanoic acid => L-Methionine. Reaction R07396 or R12507. No gene is listed for this step.

Further reactions:
- L-Cystathionine <=> L-Cysteine. L-Cystathionine + H2O <=> L-Cysteine + Ammonia + 2-Oxobutanoate (R01001, EC 4.4.1.1). Catalysed by cystathionine gamma-lyase: BBN63_16965.
- L-Methionine => Methanethiol. L-Methionine + H2O <=> Methanethiol + Ammonia + 2-Oxobutanoate (R00654, EC 4.4.1.11). Catalysed by methionine-gamma-lyase: BBN63_30415.
- 1,2-Dihydroxy-5-(methylthio)pent-1-en-3-one => 3-(Methylthio)propanoate. 1,2-Dihydroxy-5-(methylthio)pent-1-en-3-one + Oxygen <=> 3-(Methylthio)propanoate + Formate + CO (R07363, EC 1.13.11.53). Catalysed by 1,2-dihydroxy-3-keto-5-methylthiopentene dioxygenase: BBN63_00260.
- L-Homocysteine => L-Methionine. S-Methyl-L-methionine + L-Homocysteine <=> 2 L-Methionine (R11063, EC 2.1.1.10). Catalysed by homocysteine S-methyltransferase: BBN63_06960.
- O-Acetyl-L-homoserine => L-Homocysteine. O-Acetyl-L-homoserine + Thiosulfate + Thioredoxin + H+ <=> L-Homocysteine + Sulfite + Thioredoxin disulfide + Acetate (R02026). Catalysed by cystathionine gamma-synthase: BBN63_11770.
- O-Acetyl-L-homoserine => L-Cystathionine. O-Acetyl-L-homoserine + L-Cysteine <=> L-Cystathionine + Acetate (R03217, EC 2.5.1.48). Catalysed by cystathionine gamma-synthase: BBN63_11770.
- O-Succinyl-L-homoserine => 2-Oxobutanoate. O-Succinyl-L-homoserine + H2O <=> 2-Oxobutanoate + Succinate + Ammonia (R00999, EC 2.5.1.48). Catalysed by cystathionine gamma-synthase: BBN63_11770.
- 2-Oxobutanoate <=> (S)-2-Aminobutanoate. (S)-2-Aminobutanoate + 2-Oxoglutarate <=> 2-Oxobutanoate + L-Glutamate (R10991, EC 2.6.1.42). Catalysed by branched-chain amino acid aminotransferase: BBN63_09095, BBN63_29020.
- (S)-2-Aminobutanoate => gamma-L-Glutamyl-L-2-aminobutyrate. ATP + L-Glutamate + (S)-2-Aminobutanoate <=> ADP + Orthophosphate + gamma-L-Glutamyl-L-2-aminobutyrate (R10993, EC 6.3.2.2). Catalysed by glutamate---cysteine ligase: BBN63_03430.
- O-Succinyl-L-homoserine => L-Homocysteine. O-Succinyl-L-homoserine + Hydrogen sulfide <=> L-Homocysteine + Succinate (R01288, EC 2.5.1.48). Catalysed by cystathionine gamma-synthase: BBN63_11770.
- L-Cysteine <=> Pyruvate. L-Cysteine + H2O <=> Hydrogen sulfide + Pyruvate + Ammonia (R00782, EC 4.4.1.1, 4.4.1.13, 4.4.1.28). Catalysed by cystathionine gamma-lyase: BBN63_16965; cysteine-S-conjugate beta-lyase: BBN63_15070; L-cysteine desulfidase: BBN63_31435.
- 3-Sulfino-L-alanine => 3-Sulfinylpyruvate. 3-Sulfino-L-alanine + 2-Oxoglutarate <=> 3-Sulfinylpyruvate + L-Glutamate (R02619, EC 2.6.1.1). Catalysed by aspartate aminotransferase: BBN63_00195, BBN63_13135.
- Mercaptopyruvate => Pyruvate. Mercaptopyruvate + Thioredoxin <=> Hydrogen sulfide + Pyruvate + Thioredoxin disulfide (R03105, EC 2.8.1.2). Catalysed by thiosulfate/3-mercaptopyruvate sulfurtransferase: BBN63_07605, BBN63_18540.
- L-Cysteine <=> Mercaptopyruvate. L-Cysteine + 2-Oxoglutarate <=> Mercaptopyruvate + Glutamate (R00896, EC 2.6.1.1). Catalysed by aspartate aminotransferase: BBN63_00195, BBN63_13135.
- L-Cysteate <=> 3-Sulfopyruvate. L-Cysteate + 2-Oxoglutarate <=> 3-Sulfopyruvate + L-Glutamate (R02433, EC 2.6.1.1). Catalysed by aspartate aminotransferase: BBN63_00195, BBN63_13135.
- L-Cystine => Thiocysteine. L-Cystine + H2O <=> Pyruvate + Ammonia + Thiocysteine (R02408, EC 4.4.1.1, 4.4.1.13). Catalysed by cystathionine gamma-lyase: BBN63_16965; cysteine-S-conjugate beta-lyase: BBN63_15070.
- L-Serine => Dehydroalanine. L-Serine <=> Dehydroalanine + H2O (R00590, EC 4.3.1.17). Catalysed by L-serine dehydratase: BBN63_09405.
- O-Phospho-L-serine <=> 3-Phosphonooxypyruvate. O-Phospho-L-serine + 2-Oxoglutarate <=> 3-Phosphonooxypyruvate + L-Glutamate (R04173, EC 2.6.1.52). Catalysed by phosphoserine aminotransferase: BBN63_19355.
- 3-Phosphonooxypyruvate <=> 3-Phospho-D-glycerate. 3-Phospho-D-glycerate + NAD+ <=> 3-Phosphonooxypyruvate + NADH + H+ (R01513, EC 1.1.1.95). Catalysed by D-3-phosphoglycerate dehydrogenase / 2-oxoglutarate reductase: BBN63_09155, BBN63_23385.
- O-Phospho-L-serine => S-Sulfo-L-cysteine. O-Phospho-L-serine + Thiosulfate <=> S-Sulfo-L-cysteine + Orthophosphate (R12092, EC 2.8.5.1). Catalysed by S-sulfo-L-cysteine synthase (3-phospho-L-serine-dependent): BBN63_00355, BBN63_06130.
- 1-Aminocyclopropane-1-carboxylate => 2-Oxobutanoate. 1-Aminocyclopropane-1-carboxylate + H2O <=> 2-Oxobutanoate + Ammonia (R00997, EC 3.5.99.7). Catalysed by 1-aminocyclopropane-1-carboxylate deaminase: BBN63_33655.
- (2R)-3-Sulfolactate <=> 3-Sulfopyruvate. (2R)-3-Sulfolactate + NAD+ <=> 3-Sulfopyruvate + NADH + H+ (R07136, EC 1.1.1.37). Catalysed by malate dehydrogenase: BBN63_12330.

The pathway described above: Cysteine and methionine metabolism - Streptomyces niveus
KEGG pathway snw00270
Class: Metabolism > Amino acid metabolism

Cysteine and methionine are sulfur-containing amino acids. Cysteine is synthesized from serine through different pathways in different organism groups. In bacteria and plants, cysteine is converted from serine (via acetylserine) by transfer of hydrogen sulfide. In animals, methionine-derived homocysteine is used as sulfur source and its condensation product with serine (cystathionine) is converted to cysteine. Cysteine is metabolized to pyruvate in multiple routes. Methionine is an essential amino acid, which animals cannot synthesize. In bacteria and plants, methionine is synthesized from aspartate. S-Adenosylmethionine (SAM), synthesized from methionine and ATP, is a methyl group donor in many important transfer reactions including DNA methylation for regulation of gene expression. SAM may also be used to regenerate methionine in the methionine salvage pathway.

Modules complete in this genome:
- Methionine degradation (M00035)
- Cysteine biosynthesis, homocysteine + serine => cysteine (M00338)
